Organism: Physcomitrium patens
Source: MapMan bin assignment (MapMan store resource 542)

Genes assigned to this bin (1):
- pp3c20_22330v3.1

MapMan bin: RNA biosynthesis > RNA polymerase III-dependent transcription > TFIIIe transcription factor complex > component NRPC17/RPC31
Identifier: 15.4.5.3
Parent bin: RNA biosynthesis > RNA polymerase III-dependent transcription > TFIIIe transcription factor complex
